A KEGG organism pathway
Organism: Paenilisteria weihenstephanensis (Prokaryotes > Bacteria > Bacilli > Paenilisteria)
Genes are placed on KEGG's reference pathway by orthology. The organism may not use every step.

## Reactions
- Enzyme N6-(dihydrolipoyl)lysine => Enzyme N6-(lipoyl)lysine. Enzyme N6-(dihydrolipoyl)lysine + NAD+ <=> Enzyme N6-(lipoyl)lysine + NADH + H+ (R07618, EC 1.8.1.4). Catalysed by dihydrolipoyl dehydrogenase: UE46_11885, UE46_08500.
- D-Lysine <=> 6-Amino-2-oxohexanoate. D-Lysine + 2-Oxo acid <=> 6-Amino-2-oxohexanoate + D-Amino acid (R02851, EC 2.6.1.21). Catalysed by D-alanine transaminase: UE46_10090.

The pathway described above: Lysine degradation - Paenilisteria weihenstephanensis
KEGG pathway lwi00310
Class: Metabolism > Amino acid metabolism
